Malonyl-CoA biosynthesis in Theobroma cacao

Class: Lipid metabolism. Proteins placed by automatic annotation (unreviewed entries).

Sub-pathway: malonyl-CoA from acetyl-CoA
Step 1 of 1: biotin carboxylase (EC 6.3.4.14). Genes: TCM_039756 (A0A061GQT7)
  N(6)-biotinyl-L-lysyl-[protein] + hydrogencarbonate + ATP = N(6)-carboxybiotinyl-L-lysyl-[protein] + ADP + phosphate + H(+) [RHEA:13501]
Step 1 of 1: biotin carboxylase (EC 6.3.4.14); acetyl-CoA carboxylase (EC 6.4.1.2). Genes: TCM_034957 (A0A061FFG4)
  N(6)-biotinyl-L-lysyl-[protein] + hydrogencarbonate + ATP = N(6)-carboxybiotinyl-L-lysyl-[protein] + ADP + phosphate + H(+) [RHEA:13501]
  hydrogencarbonate + acetyl-CoA + ATP = malonyl-CoA + ADP + phosphate + H(+) [RHEA:11308]
Step 1 of 1: acetyl-CoA carboxytransferase (EC 2.1.3.15). Genes: accD (E3VTZ6), TCM_005375 (A0A061DT89), TCM_021770 (A0A061EYG3)
  N(6)-carboxybiotinyl-L-lysyl-[protein] + acetyl-CoA = N(6)-biotinyl-L-lysyl-[protein] + malonyl-CoA [RHEA:54728]
